Organism: Ophiocordyceps australis. Proteins placed by automatic annotation (unreviewed entries).

Sub-pathway: (S)-3-hydroxy-3-methylglutaryl-CoA from 3-isovaleryl-CoA
Step 2 of 3: methylcrotonoyl-CoA carboxylase (EC 6.4.1.4). Genes: CDD81_1057 (A0A2C5XZQ7), CDD82_5891 (A0A2C5YXY2)
  3-methylbut-2-enoyl-CoA + hydrogencarbonate + ATP = 3-methyl-(2E)-glutaconyl-CoA + ADP + phosphate + H(+) [RHEA:13589]

Not placed at a step:
Member: propionyl-CoA carboxylase (EC 6.4.1.3). Genes: CDD81_1644 (A0A2C5X801)
  propanoyl-CoA + hydrogencarbonate + ATP = (S)-methylmalonyl-CoA + ADP + phosphate + H(+) [RHEA:23720]
  butanoyl-CoA + hydrogencarbonate + ATP = (2S)-ethylmalonyl-CoA + ADP + phosphate + H(+) [RHEA:59520]

Pathway: L-leucine degradation (amino-acid degradation) in Ophiocordyceps australis.
